Organism: Phainopepla nitens. Proteins placed by automatic annotation (unreviewed entries).

Member: purine-nucleoside phosphorylase (EC 2.4.2.1). Genes: Pnp (PHANIT_R06528, A0A7L1UG18)
  inosine + phosphate = alpha-D-ribose 1-phosphate + hypoxanthine [RHEA:27646]
  guanosine + phosphate = alpha-D-ribose 1-phosphate + guanine [RHEA:13233]
  2'-deoxyguanosine + phosphate = 2-deoxy-alpha-D-ribose 1-phosphate + guanine [RHEA:27738]
  2'-deoxyinosine + phosphate = 2-deoxy-alpha-D-ribose 1-phosphate + hypoxanthine [RHEA:27750]

Pathway: purine nucleoside salvage (purine metabolism) in Phainopepla nitens.
